A KEGG organism pathway
Organism: Pseudomonas silesiensis (Prokaryotes > Bacteria > other Gammaproteobacteria > Pseudomonas)
Genes are placed on KEGG's reference pathway by orthology. The organism may not use every step.

Reactions:
- L-Glutamate => L-Glutamyl 5-phosphate. ATP + L-Glutamate <=> ADP + L-Glutamyl 5-phosphate (R00239, EC 2.7.2.11). Catalysed by glutamate 5-kinase: PMA3_03185.
- L-Glutamyl 5-phosphate => L-Glutamate 5-semialdehyde. L-Glutamate 5-semialdehyde + Orthophosphate + NADP+ <=> L-Glutamyl 5-phosphate + NADPH + H+ (R03313, EC 1.2.1.41). Catalysed by glutamate-5-semialdehyde dehydrogenase: PMA3_12890, PMA3_26595.

Compounds on the reference map, across all species:
CoA; L-Glutamate; Malonyl-CoA; L-Cysteine; L-Proline; Pantetheine; Pantetheine 4'-phosphate; L-Glutamate 5-semialdehyde; L-Glutamyl 5-phosphate; (S)-1-Pyrroline-5-carboxylate; Thienamycin; (5R)-Carbapen-2-em-3-carboxylate; Epithienamycin E; (2S,5S)-trans-Carboxymethylproline; (3S,5S)-Carbapenam-3-carboxylic acid; 8-Dehydroxythienamycin; Northienamycin; OA-6129 B1; OA-6129 B2; N-Acetylthienamycin; Epithienamycin F; OA-6129 A; OA-6129 C; MM 4550; Deacetylepithienamycin F; C20817; C20818; C20819; 2,3-Dihydrothienamycin; C20821; C20822; C20823

The pathway described above: Carbapenem biosynthesis - Pseudomonas silesiensis
KEGG pathway psil00332
Class: Metabolism > Biosynthesis of other secondary metabolites

Carbapenems are broad-spectrum beta-lactam antibiotics, which are often considered as the antibiotics of last resort. A naturally occurring carbapenem, thienamycin, was first discovered in Streptomyces cattleya. This diagram shows how a simple carbapenem, carbapenem-3-carboxylate, is synthesized from malonyl-CoA and pyrroline-5-carboxylate. For structurally complex carbapenems, such as thienamycin, olivanic acid, epi-thienamycin and carbapenems of the OA-6129 group, uncertainty remains about the mechanism and timing for the inversion of the C-5 carbapenam bridgehead, the desaturation of the C-2/C-3 bond and the attachment of the C-2 and C-6 side chains.

Related pathways:
- Arginine and proline metabolism
